Pathway: reteplase pharmacodynamics pathway
Species: Ictidomys tridecemlineatus
Database: Rat Genome Database Pathway Ontology annotations
Description: The pathway of reteplase-target interaction and of the biochemical or physiological responses to drug. Reteplase is one of several recombinant tissue plasminogen activators. Reteplase is used to treat heart attack. Genetic variations can cause differences in the response of the organism to the drug.
Identifier: PW:0002258
Parent terms: is a reteplase drug pathway
Evidence codes: ISO sequence orthology

Genes annotated directly: ISO from SMPDB (20):
F7 F13a1 Vkorc1 F8 F13b Fgb Fga Col1a1 F3 Ggcx F5 F12 F10 Plg Fgg F11 Klkb1 F9 Plat F2
